Organism: Segatella copri. Proteins placed by automatic annotation (unreviewed entries).

Other members. Genes: F7D20_11550 (A0A6A7WDR8)

Pathway: purine nucleoside salvage (purine metabolism) in Segatella copri.
